# Photosynthesis > photorespiration

Organism: Digitaria exilis
Source: MapMan bin assignment (PLAZA 5.0)

Photosynthesis > photorespiration > phosphoglycolate phosphatase (2):
- Dexi7A01G0010820
- Dexi7B01G0011610

Photosynthesis > photorespiration > glycolate oxidase (1):
Dexi9B01G0005860

Photosynthesis > photorespiration > aminotransferase activities (3):
Dexi2A01G0000520, Dexi6A01G0017570, Dexi6B01G0016270

Photosynthesis > photorespiration > glycine decarboxylase complex (14):
Dexi1A01G0005560, Dexi1B01G0005250, Dexi3A01G0004940, Dexi3B01G0004990, Dexi5A01G0014940, Dexi5A01G0024940, Dexi5B01G0015100, Dexi5B01G0025160, Dexi7A01G0019300, Dexi7B01G0020110, DexiUA01G0008520, DexiUA01G0016540, DexiUA01G0016550, DexiUA01G0026490

Photosynthesis > photorespiration > serine hydroxymethyltransferase (SHM) (6):
Dexi3A01G0028730 Dexi3B01G0029860 Dexi5A01G0014180 Dexi5A01G0033980 Dexi5B01G0014340 Dexi5B01G0034100

Photosynthesis > photorespiration > hydroxypyruvate reductase activities (15):
Dexi1B01G0000190, Dexi1A01G0000300, Dexi7B01G0000590, Dexi5B01G0000870, Dexi5A01G0000880, Dexi6A01G0010380, Dexi7B01G0000560, Dexi6A01G0010350, Dexi7B01G0000520, Dexi7B01G0000540, Dexi6A01G0010370, Dexi6A01G0010290, Dexi7B01G0000510, Dexi9A01G0024020, Dexi6A01G0010310

Photosynthesis > photorespiration > glycerate kinase (2):
Dexi5A01G0023610, Dexi5B01G0023800

Photosynthesis > photorespiration > glycerate:glycolate transporter (2):
- Dexi9B01G0026660
- Dexi9A01G0027740

Identifier: 1.3
Parent bin: Photosynthesis
Child terms with annotated genes: Photosynthesis > photorespiration > phosphoglycolate phosphatase (2); Photosynthesis > photorespiration > glycolate oxidase (1); Photosynthesis > photorespiration > aminotransferase activities (3); Photosynthesis > photorespiration > glycine decarboxylase complex (14); Photosynthesis > photorespiration > serine hydroxymethyltransferase (SHM) (6); Photosynthesis > photorespiration > hydroxypyruvate reductase activities (15); Photosynthesis > photorespiration > glycerate kinase (2); Photosynthesis > photorespiration > glycerate:glycolate transporter (2)
